Gut microbiome atlas model msp_0363: Sphingolipid metabolism
Organism: Bacteroides cutis (metagenomic species pangenome msp_0363)
6 reactions.
The model file names no subsystems; reactions are grouped by the subsystem or pathway that their identifiers have in BiGG, VMH, KEGG or MetaCyc, so a group may be only a fragment of its pathway.

1. beta-D-Galactosyl-1,4-beta-D-glucosylceramide galactohydrolase (rxn02409), EC 3.2.1.23
   H2O + LacCer -> beta D-Galactose + Glucocerebroside  (cytosol)

2. D-Glucosyl-N-acylsphingosine glucohydrolase (rxn01089), EC 3.2.1.45
   H2O + Glucocerebroside -> D-Glucose + Ceramide  (cytosol)

3. Acylneuraminyl hydrolase (rxn02821), EC 3.2.1.18
   H2O + GM4 -> Neu5Ac + Cerebroside  (cytosol)

4. Sulfatide sulfohydrolase (rxn06798), EC 3.1.6.1, 3.1.6.8
   H2O + Sulfatide -> Sulfate + H+ + Cerebroside  (cytosol)

5. beta-D-Galactosyl-1,4-beta-D-glucosylceramide galactohydrolase (rxn11567), EC 3.2.1.23
   H2O + LacCer -> Galactose + Glucocerebroside  (cytosol)

6. Digalactosylceramide galactohydrolase (rxn11587), EC 3.2.1.22
   H2O + Digalactosylceramide -> Galactose + Cerebroside  (cytosol)